One subsystem of AGORA2 Pseudomonas fluorescens F113, a genome-scale metabolic model of Pseudomonas fluorescens F113, version 2.01: 5 reactions and 20 genes.
Reactions are grouped by the subsystem they have in other AGORA2 strains.

1. Aminobutyraldehyde Dehydrogenase, EC 1.2.1.-, 1.2.1.19, 1.2.1.3
   4-Aminobutanal + Water + Nicotinamide adenine dinucleotide → 4-Aminobutanoate + 2 proton + Nicotinamide adenine dinucleotide - reduced  (cytoplasm)
   Genes: PSF113_RS43565 or PSF113_RS45460 or PSF113_RS56680 or PSF113_RS42955 or PSF113_RS43200 or PSF113_RS44355 or PSF113_RS58650 or PSF113_RS54125 or PSF113_RS41140 or PSF113_RS59600 or PSF113_RS42985 or PSF113_RS56795 or PSF113_RS43415 or PSF113_RS47870 or PSF113_RS44260 or PSF113_RS35805 or PSF113_RS35780

2. 4-Aminobutyraldehyde:nad[c]+ oxidoreductase, EC 1.2.1.3
   4-Aminobutanal + Water + Nicotinamide adenine dinucleotide phosphate ⇌ 4-Aminobutanoate + 2 proton + Nicotinamide adenine dinucleotide phosphate - reduced  (cytoplasm)
   Genes: PSF113_RS59600 or PSF113_RS47870 or PSF113_RS42985 or PSF113_RS56795 or PSF113_RS43415 or PSF113_RS44260 or PSF113_RS45460 or PSF113_RS43565 or PSF113_RS43200 or PSF113_RS42955 or PSF113_RS56680 or PSF113_RS54125 or PSF113_RS58650 or PSF113_RS44355 or PSF113_RS41140

3. Aspartate 1-Decarboxylase, EC 4.1.1.11, 4.1.1.15
   L-aspartate + proton → beta-alanine + Carbon dioxide  (cytoplasm)
   Genes: 1114970.3.5099.peg

4. B-alanine-pyruvate aminotransferase, EC 2.6.1.18
   beta-alanine + Pyruvate ⇌ L-alanine + 3-oxopropanoate  (cytoplasm)
   Genes: PSF113_RS58945 or PSF113_RS33850

5. Beta-Aminopropion Aldehyde:NAD+ Oxidoreductase
   beta-Aminopropion aldehyde + Water + Nicotinamide adenine dinucleotide → beta-alanine + 2 proton + Nicotinamide adenine dinucleotide - reduced  (cytoplasm)
   Genes: PSF113_RS42985 or PSF113_RS56795 or PSF113_RS43415 or PSF113_RS47870 or PSF113_RS44260 or PSF113_RS59600 or PSF113_RS44355 or PSF113_RS58650 or PSF113_RS54125 or PSF113_RS41140 or PSF113_RS43565 or PSF113_RS45460 or PSF113_RS56680 or PSF113_RS42955 or PSF113_RS43200

Subsystem: Beta-alanine metabolism